1,4-dihydroxy-2-naphthoate biosynthesis in Labedella populi

Class: Quinol/quinone metabolism. Proteins placed by automatic annotation (unreviewed entries).

Sub-pathway: 1,4-dihydroxy-2-naphthoate from chorismate
Step 2 of 7: 2-succinyl-5-enolpyruvyl-6-hydroxy-3-cyclohexene-1-carboxylic-acid synthase (EC 2.2.1.9). Genes: menD (ELQ92_12625, A0A3S4DUQ9)
  isochorismate + 2-oxoglutarate + H(+) = 5-enolpyruvoyl-6-hydroxy-2-succinyl-cyclohex-3-ene-1-carboxylate + CO2 [RHEA:25593]
Step 4 of 7: o-succinylbenzoate synthase (EC 4.2.1.113). Genes: menC (ELQ92_12655, A0A3S3ZHI0)
  (1R,6R)-6-hydroxy-2-succinyl-cyclohexa-2,4-diene-1-carboxylate = 2-succinylbenzoate + H2O [RHEA:10196]
Step 6 of 7: 1,4-dihydroxy-2-naphthoyl-CoA synthase (EC 4.1.3.36). Genes: menB (ELQ92_12650, A0A444Q6Y4)
  2-succinylbenzoyl-CoA + H(+) = 1,4-dihydroxy-2-naphthoyl-CoA + H2O [RHEA:26562]

Not placed at a step:
Other members. Genes: menC (ELQ92_04200, A0A3S4ECV5)
